EMBL GEMs Niameybacter massiliensis Mt14: Nitrogen metabolism
Organism: Niameybacter massiliensis Mt14
6 reactions and 5 genes.
The model file names no subsystems; reactions are grouped by the subsystem or pathway that their identifiers have in BiGG, VMH, KEGG or MetaCyc, so a group may be only a fragment of its pathway.

reaction | equation | compartment | EC | gene rule | PMID
Carbamate kinase | ATP + CO2 + Ammonium <=> ADP + Carbamoyl phosphate + 2 H+ | cytosol | 2.7.2.2 | WP_053985046.1 | -
Nitric oxide dioxygenase | NADH + 2 Nitric oxide + 2 O2 => H+ + NAD+ + 2 Nitrate | cytosol | 1.14.12.17 | WP_053982519.1 | -
Nitric oxide dioxygenase | NADPH + 2 Nitric oxide + 2 O2 => H+ + NADP+ + 2 Nitrate | cytosol | 1.14.12.17 | WP_053982519.1 | -
Nitric oxide reductase (rubredoxin) | 2 H+ + 2 Nitric oxide + 2 Rubredoxin reduced => H2O + Nitrous oxide + 2 Rubredoxin oxidized | cytosol | - | (WP_053982386.1 and WP_053984363.1) or (WP_053982386.1 and WP_053985041.1) | -
Nitrite Reductase (Ubiquinole-8, periplasm) | 3 Ubiquinol-8 [cytosol] + 2 H+ [periplasm] + Nitrite [periplasm] => 3 Ubiquinone-8 [cytosol] + 2 H2O [periplasm] + Ammonium [periplasm] | several | - | - | -
Nitrite Reductase (Menaquinole-8, periplasm) | 3 Menaquinol 8 [cytosol] + 2 H+ [periplasm] + Nitrite [periplasm] => 3 Menaquinone 8 [cytosol] + 2 H2O [periplasm] + Ammonium [periplasm] | several | - | - | -

Genes: WP_053985046.1, WP_053982519.1, WP_053982386.1, WP_053984363.1, WP_053985041.1